Organism: Cyclonatronum proteinivorum. Proteins placed by automatic annotation (unreviewed entries).

Sub-pathway: 2-hydroxy-3-oxobutyl phosphate from D-ribulose 5-phosphate
Step 1 of 1: 3,4-dihydroxy-2-butanone-4-phosphate synthase (EC 4.1.99.12); GTP cyclohydrolase II (EC 3.5.4.25). Genes: ribBA (CYPRO_0624, A0A345UHF7)
  D-ribulose 5-phosphate = (2S)-2-hydroxy-3-oxobutyl phosphate + formate + H(+) [RHEA:18457]
  GTP + 4 H2O = 2,5-diamino-6-hydroxy-4-(5-phosphoribosylamino)-pyrimidine + formate + 2 phosphate + 3 H(+) [RHEA:23704]

Sub-pathway: 5-amino-6-(D-ribitylamino)uracil from GTP
Step 2 of 4: diaminohydroxyphosphoribosylaminopyrimidine deaminase (EC 3.5.4.26); 5-amino-6-(5-phosphoribosylamino)uracil reductase (EC 1.1.1.193). Genes: CYPRO_0038 (A0A345UFS5)
  2,5-diamino-6-hydroxy-4-(5-phosphoribosylamino)-pyrimidine + H2O + H(+) = 5-amino-6-(5-phospho-D-ribosylamino)uracil + NH4(+) [RHEA:21868]
  5-amino-6-(5-phospho-D-ribitylamino)uracil + NADP(+) = 5-amino-6-(5-phospho-D-ribosylamino)uracil + NADPH + H(+) [RHEA:17845]

Sub-pathway: riboflavin from 2-hydroxy-3-oxobutyl phosphate and 5-amino-6-(D-ribitylamino)uracil
Step 1 of 2: 6,7-dimethyl-8-ribityllumazine synthase (EC 2.5.1.78). Genes: ribH (CYPRO_2539, A0A345UMS9)
  (2S)-2-hydroxy-3-oxobutyl phosphate + 5-amino-6-(D-ribitylamino)uracil = 6,7-dimethyl-8-(1-D-ribityl)lumazine + phosphate + 2 H2O + H(+) [RHEA:26152]

Pathway: riboflavin biosynthesis (cofactor biosynthesis) in Cyclonatronum proteinivorum.
